# AT1G69990
Organism: Arabidopsis thaliana

Ligands in cell-cell communication lists:
AT1G24140: listed by PlantPhoneDB; from orthologs
AT1G59970: listed by PlantPhoneDB; from orthologs
MMP: listed by PlantPhoneDB; from orthologs